L-methionine biosynthesis via salvage pathway in Crossiella cryophila

Class: Amino-acid biosynthesis. Proteins placed by automatic annotation (unreviewed entries).

Sub-pathway: L-methionine from S-methyl-5-thio-alpha-D-ribose 1-phosphate
Step 1 of 6: S-methyl-5-thioribose-1-phosphate isomerase (EC 5.3.1.23). Genes: mtnA (HNR67_002536, A0A7W7FTG7)
  5-(methylsulfanyl)-alpha-D-ribose 1-phosphate = 5-(methylsulfanyl)-D-ribulose 1-phosphate [RHEA:19989]
Step 2 of 6: methylthioribulose 1-phosphate dehydratase (EC 4.2.1.109). Genes: mtnB (HNR67_002535, A0A7W7FSP7)
  5-(methylsulfanyl)-D-ribulose 1-phosphate = 5-methylsulfanyl-2,3-dioxopentyl phosphate + H2O [RHEA:15549]
Step 3 of 6: acireductone synthase (EC 3.1.3.77). Genes: mtnC (HNR67_002533, A0A7W7FSX0)
  5-methylsulfanyl-2,3-dioxopentyl phosphate + H2O = 1,2-dihydroxy-5-(methylsulfanyl)pent-1-en-3-one + phosphate [RHEA:21700]
Step 5 of 6: acireductone dioxygenase (Ni(2+)-requiring) (EC 1.13.11.53); acireductone dioxygenase (Fe(2+)-requiring) (EC 1.13.11.54). Genes: mtnD (HNR67_002534, A0A7W7FRV4)
  1,2-dihydroxy-5-(methylsulfanyl)pent-1-en-3-one + O2 = 3-(methylsulfanyl)propanoate + CO + formate + 2 H(+) [RHEA:14161]
  1,2-dihydroxy-5-(methylsulfanyl)pent-1-en-3-one + O2 = 4-methylsulfanyl-2-oxobutanoate + formate + 2 H(+) [RHEA:24504]
